A KEGG organism pathway
Organism: Aliarcobacter butzleri RM4018 (Prokaryotes > Bacteria > Campylobacterota > Aliarcobacter)
The steps and any description are KEGG's general ones. This genome's genes are matched to them by orthology.

[Genes]
- metH (Abu_0117): 5-methyltetrahydrofolate--homocysteine methyltransferase [K00548; EC 2.1.1.13]
- glyA1 (Abu_0653): serine hydroxymethyltransferase [K00600; EC 2.1.2.1]
- glyA2 (Abu_1460): serine hydroxymethyltransferase [K00600; EC 2.1.2.1]
- Abu_0891: putative 5-formyltetrahydrofolate cyclo-ligase [K01934; EC 6.3.3.2]

The pathway described above: Folate transport and metabolism - Aliarcobacter butzleri RM4018
KEGG pathway abu04981
Class: Organismal Systems > Digestive system
